Adenosylcobalamin biosynthesis in Shewanella violacea DSS12

Class: Cofactor biosynthesis. Proteins placed by automatic annotation (unreviewed entries).

Sub-pathway: adenosylcobalamin from cob(II)yrinate a,c-diamide
Step 2 of 7: corrinoid adenosyltransferase (EC 2.5.1.17). Genes: cobO (SVI_0660, D4ZG32)
  2 cob(II)alamin + reduced [electron-transfer flavoprotein] + 2 ATP = 2 adenosylcob(III)alamin + 2 triphosphate + oxidized [electron-transfer flavoprotein] + 3 H(+) [RHEA:28671]
  2 cob(II)yrinate a,c diamide + reduced [electron-transfer flavoprotein] + 2 ATP = 2 adenosylcob(III)yrinate a,c-diamide + 2 triphosphate + oxidized [electron-transfer flavoprotein] + 3 H(+) [RHEA:11528]
Step 5 of 7: adenosylcobinamide-phosphate guanylyltransferase (EC 2.7.7.62); adenosylcobinamide kinase (EC 2.7.1.156). Genes: cobU (SVI_0658, D4ZG30)
  adenosylcob(III)inamide phosphate + GTP + H(+) = adenosylcob(III)inamide-GDP + diphosphate [RHEA:22712]
  adenosylcob(III)inamide + ATP = adenosylcob(III)inamide phosphate + ADP + H(+) [RHEA:15769]
  adenosylcob(III)inamide + GTP = adenosylcob(III)inamide phosphate + GDP + H(+) [RHEA:15765]
Step 7 of 7: adenosylcobinamide-GDP ribazoletransferase (EC 2.7.8.26). Genes: cobS (SVI_0657, D4ZG29)
  alpha-ribazole + adenosylcob(III)inamide-GDP = adenosylcob(III)alamin + GMP + H(+) [RHEA:16049]
  alpha-ribazole 5'-phosphate + adenosylcob(III)inamide-GDP = adenosylcob(III)alamin 5'-phosphate + GMP + H(+) [RHEA:23560]

Not placed at a step:
Other members. Genes: cobQ (SVI_0659, D4ZG31), SVI_0911 (D4ZGT3)
